A KEGG organism pathway
Organism: Pseudomonas mandelii (Prokaryotes > Bacteria > other Gammaproteobacteria > Pseudomonas)
Genes are placed on KEGG's reference pathway by orthology. The organism may not use every step.

## Reactions
  Formaldehyde => Formate. Formaldehyde + NAD+ + H2O <=> Formate + NADH + H+ (R00604, EC 1.2.1.46). Catalysed by glutathione-independent formaldehyde dehydrogenase: fdhA (OU5_3976).
  2-Chloroethanol => Chloroacetaldehyde. 2-Chloroethanol + 2 Ferricytochrome c <=> Chloroacetaldehyde + 2 Ferrocytochrome c + 2 H+ (R05285, EC 1.1.2.8). Catalysed by alcohol dehydrogenase (cytochrome c): OU5_6111, OU5_6117.
  Chloroacetaldehyde => Chloroacetic acid. Chloroacetaldehyde + NAD+ + H2O <=> Chloroacetic acid + NADH + H+ (R05286, EC 1.2.1.3). Catalysed by aldehyde dehydrogenase (NAD+): OU5_0013, OU5_1974, OU5_6057.
  Chloroacetic acid => Glycolate. Chloroacetic acid + H2O <=> Glycolate + Hydrochloric acid (R05287, EC 3.8.1.2, 3.8.1.3). Catalysed by 2-haloacid dehalogenase: OU5_5594; haloacetate dehalogenase: OU5_1045, OU5_1467.
  trans-3-Chloro-2-propene-1-ol => trans-3-Chloroallyl aldehyde. trans-3-Chloro-2-propene-1-ol + NAD+ <=> trans-3-Chloroallyl aldehyde + NADH + H+ (R05233, EC 1.1.1.1). Catalysed by S-(hydroxymethyl)glutathione dehydrogenase / alcohol dehydrogenase: adhC (OU5_2273); alcohol dehydrogenase, propanol-preferring: OU5_0941; alcohol dehydrogenase: OU5_2107.
  trans-3-Chloroallyl aldehyde => trans-3-Chloroacrylic acid. trans-3-Chloroallyl aldehyde + H2O <=> trans-3-Chloroacrylic acid + 2 H+ (R05237, EC 1.2.1.3). Catalysed by aldehyde dehydrogenase (NAD+): OU5_0013, OU5_1974, OU5_6057.
  cis-3-Chloro-2-propene-1-ol => cis-3-Chloroallyl aldehyde. cis-3-Chloro-2-propene-1-ol + NAD+ <=> cis-3-Chloroallyl aldehyde + NADH + H+ (R05234, EC 1.1.1.1). Catalysed by S-(hydroxymethyl)glutathione dehydrogenase / alcohol dehydrogenase: adhC; alcohol dehydrogenase, propanol-preferring: OU5_0941; alcohol dehydrogenase: OU5_2107.
  cis-3-Chloroallyl aldehyde => cis-3-Chloroacrylic acid. cis-3-Chloroallyl aldehyde + H2O <=> cis-3-Chloroacrylic acid + 2 H+ (R05238, EC 1.2.1.3). Catalysed by aldehyde dehydrogenase (NAD+): OU5_0013, OU5_1974, OU5_6057.

Name of this pathway: Chloroalkane and chloroalkene degradation - Pseudomonas mandelii
KEGG pathway pman00625
Class: Metabolism > Xenobiotics biodegradation and metabolism
